Organism: Homo sapiens
Evidence: text mining, prediction, high-throughput screens or automatic expansion of pathway diagrams; not curated as such by hand

Text-mined or predicted regulation:
1. Transcription factors without a cited paper, each regulates transcription of [this gene product]: CEBPA, CTCF, E2F1, EGR1, FOS, GATA2, MITF, TFAP2C [PAZAR, DoRothEA confidence D]; EP300 [ENCODE-distal]; JUN [ENCODE-proximal]; MAZ, MBD3 [ReMap, DoRothEA confidence D]; TEAD2 [ARACNe-GTEx, ReMap, DoRothEA confidence C]

Intercellular roles and location: intracellular, ligand regulator, transmembrane

Target: RHBDF1
Identifier: Q96CC6
Protein name: Inactive rhomboid protein 1